A KEGG organism pathway
Organism: Methanosarcina barkeri MS (Prokaryotes > Archaea > Methanobacteriota > Methanosarcina)
Derived from the reference map by orthology, which does not show that the pathway is active here.

Reaction sequence 1
Step 1: Pyruvate => (S)-2-Acetolactate. (S)-2-Acetolactate + CO2 <=> 2 Pyruvate (R00226, EC 2.2.1.6). Catalysed by acetolactate synthase I/II/III large subunit: MSBRM_0622, MSBRM_1750, MSBRM_2221, MSBRM_2740; acetolactate synthase I/III small subunit: MSBRM_2739.
Step 2: (S)-2-Acetolactate <=> 3-Hydroxy-3-methyl-2-oxobutanoic acid (R05071, EC 1.1.1.86). Catalysed by ketol-acid reductoisomerase: MSBRM_2738.
Step 3: 3-Hydroxy-3-methyl-2-oxobutanoic acid <=> (R)-2,3-Dihydroxy-3-methylbutanoate. (R)-2,3-Dihydroxy-3-methylbutanoate + NADP+ <=> 3-Hydroxy-3-methyl-2-oxobutanoic acid + NADPH + H+ (R04440, EC 1.1.1.86). Catalysed by ketol-acid reductoisomerase: MSBRM_2738.
- Alternative to steps 2-3: (S)-2-Acetolactate => (R)-2,3-Dihydroxy-3-methylbutanoate. (R)-2,3-Dihydroxy-3-methylbutanoate + NADP+ <=> (S)-2-Acetolactate + NADPH + H+ (R04439, EC 1.1.1.86). Catalysed by ketol-acid reductoisomerase: MSBRM_2738.
Step 4: (R)-2,3-Dihydroxy-3-methylbutanoate => 3-Methyl-2-oxobutanoic acid. (R)-2,3-Dihydroxy-3-methylbutanoate <=> 3-Methyl-2-oxobutanoic acid + H2O (R04441, EC 4.2.1.9). Catalysed by dihydroxy-acid dehydratase: MSBRM_1340, MSBRM_2437.
Step 5: 3-Methyl-2-oxobutanoic acid => L-Valine. L-Valine + 2-Oxoglutarate <=> 3-Methyl-2-oxobutanoic acid + L-Glutamate (R01214, EC 2.6.1.42). Catalysed by branched-chain amino acid aminotransferase: MSBRM_3140.
Step 6: New starting compound: 2-Oxobutanoate => (S)-2-Aceto-2-hydroxybutanoate. Pyruvate + 2-Oxobutanoate <=> (S)-2-Aceto-2-hydroxybutanoate + CO2 (R08648, EC 2.2.1.6). Catalysed by acetolactate synthase I/II/III large subunit: MSBRM_0622, MSBRM_1750, MSBRM_2221, MSBRM_2740; acetolactate synthase I/III small subunit: MSBRM_2739.
Step 7: (S)-2-Aceto-2-hydroxybutanoate <=> (R)-3-Hydroxy-3-methyl-2-oxopentanoate (R05069, EC 1.1.1.86). Catalysed by ketol-acid reductoisomerase: MSBRM_2738.
Step 8: (R)-3-Hydroxy-3-methyl-2-oxopentanoate <=> (R)-2,3-Dihydroxy-3-methylpentanoate. (R)-2,3-Dihydroxy-3-methylpentanoate + NADP+ <=> (R)-3-Hydroxy-3-methyl-2-oxopentanoate + NADPH + H+ (R05068, EC 1.1.1.86). Catalysed by ketol-acid reductoisomerase: MSBRM_2738.
Step 9: (R)-2,3-Dihydroxy-3-methylpentanoate => (S)-3-Methyl-2-oxopentanoic acid. (R)-2,3-Dihydroxy-3-methylpentanoate <=> (S)-3-Methyl-2-oxopentanoic acid + H2O (R05070, EC 4.2.1.9). Catalysed by dihydroxy-acid dehydratase: MSBRM_1340, MSBRM_2437.
Step 10: (S)-3-Methyl-2-oxopentanoic acid => L-Isoleucine. L-Isoleucine + 2-Oxoglutarate <=> (S)-3-Methyl-2-oxopentanoic acid + L-Glutamate (R02199, EC 2.6.1.42). Catalysed by branched-chain amino acid aminotransferase: MSBRM_3140.

Reaction sequence 2
Step 1: Pyruvate => (R)-2-Methylmalate. Acetyl-CoA + Pyruvate + H2O <=> (R)-2-Methylmalate + CoA (R07399, EC 2.3.3.21). Catalysed by (R)-citramalate synthase: MSBRM_2741.
Step 2: (R)-2-Methylmalate => 2-Methylmaleate. (R)-2-Methylmalate <=> 2-Methylmaleate + H2O (R03896, EC 4.2.1.35). Catalysed by 3-isopropylmalate/(R)-2-methylmalate dehydratase large subunit: MSBRM_2271; 3-isopropylmalate/(R)-2-methylmalate dehydratase small subunit: MSBRM_0228.
Step 3: 2-Methylmaleate => D-erythro-3-Methylmalate. 2-Methylmaleate + H2O <=> D-erythro-3-Methylmalate (R03898, EC 4.2.1.35). Catalysed by 3-isopropylmalate/(R)-2-methylmalate dehydratase large subunit: MSBRM_2271; 3-isopropylmalate/(R)-2-methylmalate dehydratase small subunit: MSBRM_0228.
Step 4: D-erythro-3-Methylmalate => 2-Oxobutanoate. 2-Oxobutanoate + CO2 + NADH + H+ <=> D-erythro-3-Methylmalate + NAD+ (R00994, EC 1.1.1.85). Catalysed by 3-isopropylmalate dehydrogenase: MSBRM_0227.

Reaction sequence 3
Step 1: 3-Methyl-2-oxobutanoic acid + Acetyl-CoA => alpha-Isopropylmalate. alpha-Isopropylmalate + CoA <=> Acetyl-CoA + 3-Methyl-2-oxobutanoic acid + H2O (R01213, EC 2.3.3.13). Catalysed by 2-isopropylmalate synthase: MSBRM_0062.
Step 2: alpha-Isopropylmalate <=> (2R,3S)-3-Isopropylmalate. alpha-Isopropylmalate <=> 2-Isopropylmaleate + H2O (R03968, EC 4.2.1.33). Catalysed by 3-isopropylmalate/(R)-2-methylmalate dehydratase large subunit: MSBRM_2271; 3-isopropylmalate/(R)-2-methylmalate dehydratase small subunit: MSBRM_0228. Then: (2R,3S)-3-Isopropylmalate <=> 2-Isopropylmaleate + H2O (R04001, EC 4.2.1.33). Catalysed by 3-isopropylmalate/(R)-2-methylmalate dehydratase large subunit: MSBRM_2271; 3-isopropylmalate/(R)-2-methylmalate dehydratase small subunit: MSBRM_0228.
Step 3: (2R,3S)-3-Isopropylmalate => 4-Methyl-2-oxopentanoate. (2R,3S)-3-Isopropylmalate + NAD+ <=> (2S)-2-Isopropyl-3-oxosuccinate + NADH + H+ (R04426, EC 1.1.1.85). Catalysed by 3-isopropylmalate dehydrogenase: MSBRM_0227. Then: 4-Methyl-2-oxopentanoate + CO2 <=> (2S)-2-Isopropyl-3-oxosuccinate (R01652). Non-enzymatic.

Further reactions
- L-Leucine <=> 4-Methyl-2-oxopentanoate. L-Leucine + 2-Oxoglutarate <=> 4-Methyl-2-oxopentanoate + L-Glutamate (R01090, EC 2.6.1.42). Catalysed by branched-chain amino acid aminotransferase: MSBRM_3140.

This pathway is Valine, leucine and isoleucine biosynthesis - Methanosarcina barkeri MS.
KEGG pathway mby00290
Class: Metabolism > Amino acid metabolism

Modules complete in this genome
- Valine/isoleucine biosynthesis, pyruvate => valine / 2-oxobutanoate => isoleucine (M00019)
- Isoleucine biosynthesis, pyruvate => 2-oxobutanoate (M00535)
- Leucine biosynthesis, 2-oxoisovalerate => 2-oxoisocaproate (M00432)
